# Phytohormone action > gibberellin > modification and degradation > gibberellin-A12 hydration enzyme (GAS2)

Organism: Allium sativum
Source: MapMan bin assignment (PLAZA 5.0)

Genes assigned to this bin (1):
- Asa6G01228

Identifier: 11.6.3.3
Parent bin: Phytohormone action > gibberellin > modification and degradation
